MapMan bin: Multi-process regulation > calcium-dependent signalling
Species: Vaccinium macrocarpon
Database: MapMan bin assignment (PLAZA 5.0)
Identifier: 27.7
Parent bin: Multi-process regulation
Child terms with annotated genes: Multi-process regulation > calcium-dependent signalling > calcium sensor (CaM) (3); Multi-process regulation > calcium-dependent signalling > calcium sensor (CML) (45); Multi-process regulation > calcium-dependent signalling > SnRK2-interacting calcium sensor activities (6); Multi-process regulation > calcium-dependent signalling > calcium sensor and kinase (CPK) (17); Multi-process regulation > calcium-dependent signalling > calcium sensor and kinase (CCaMK) (1); Multi-process regulation > calcium-dependent signalling > CBL-CIPK calcium sensor and kinase complex (23)

Multi-process regulation > calcium-dependent signalling > calcium sensor (CaM) (3):
- vmacro07593
- vmacro04101
- vmacro04102

Multi-process regulation > calcium-dependent signalling > calcium sensor (CML) (45):
vmacro23444, vmacro15178, vmacro21966, vmacro05943, vmacro23056, vmacro00769, vmacro00871, vmacro00291, vmacro02618, vmacro22374, vmacro16569, vmacro10500, vmacro00870, vmacro00298, vmacro07493, vmacro20286, vmacro21001, vmacro03319, vmacro13990, vmacro02342, vmacro04102, vmacro05944, vmacro22896, vmacro22897, vmacro09051,
vmacro17131, vmacro08861, vmacro22373, vmacro05689, vmacro04040, vmacro09600, vmacro07279, vmacro00476, vmacro22375, vmacro23116, vmacro08387, vmacro02827, vmacro09803, vmacro03481, vmacro21851, vmacro17950, vmacro09033, vmacro14275, vmacro04101, vmacro07593

Multi-process regulation > calcium-dependent signalling > SnRK2-interacting calcium sensor activities (6):
- vmacro02239
- vmacro02240
- vmacro13606
- vmacro13607
- vmacro22464
- vmacro22691

Multi-process regulation > calcium-dependent signalling > calcium sensor and kinase (CPK) (17):
vmacro15645 vmacro00612 vmacro16569 vmacro14275 vmacro15809 vmacro00769 vmacro07279 vmacro22361 vmacro02342 vmacro04151 vmacro18412 vmacro07493 vmacro04040 vmacro22133 vmacro09087 vmacro13990 vmacro23444

Multi-process regulation > calcium-dependent signalling > calcium sensor and kinase (CCaMK) (1):
vmacro13792

Multi-process regulation > calcium-dependent signalling > CBL-CIPK calcium sensor and kinase complex (23):
- vmacro02891
- vmacro03435
- vmacro03923
- vmacro04103
- vmacro06030
- vmacro06085
- vmacro06533
- vmacro08396
- vmacro08929
- vmacro09622
- vmacro09976
- vmacro10120
- vmacro11250
- vmacro11346
- vmacro11614
- vmacro12652
- vmacro13098
- vmacro14122
- vmacro14245
- vmacro19053
- vmacro20570
- vmacro21364
- vmacro23519
